# Nicotinate and nicotinamide metabolism - Roseobacter fucihabitans
KEGG pathway rfu00760
Organism: Roseobacter fucihabitans (Prokaryotes > Bacteria > Alphaproteobacteria > Roseobacter)
Genes are placed on KEGG's reference pathway by orthology. The organism may not use every step.
Class: Metabolism > Metabolism of cofactors and vitamins

NAD biosynthesis, aspartate => quinolinate => NAD (module M00115, partly present)
Step 1: L-Aspartate => Iminoaspartate. L-Aspartate + NAD+ <=> Iminoaspartate + NADH + H+ (R07410, EC 1.4.1.21). Catalysed by aspartate dehydrogenase: nadX (ROLI_015610). Alternatively: L-Aspartate + NADP+ <=> Iminoaspartate + NADPH + H+ (R07407, EC 1.4.1.21). Catalysed by aspartate dehydrogenase: nadX.
Step 2: Iminoaspartate => Quinolinate. Reaction R04292. No gene is listed for this step.
Step 3: Quinolinate => Nicotinate D-ribonucleotide. Reaction R03348. No gene is listed for this step.
Step 4: Nicotinate D-ribonucleotide <=> Deamino-NAD+. ATP + Nicotinate D-ribonucleotide <=> Diphosphate + Deamino-NAD+ (R03005, EC 2.7.7.18). Catalysed by nicotinate-nucleotide adenylyltransferase: nadD (ROLI_034520).
Step 5: Deamino-NAD+ => NAD+. ATP + Deamino-NAD+ + Ammonia <=> AMP + Diphosphate + NAD+ (R00189, EC 6.3.1.5). Catalysed by NAD+ synthase: nadE (ROLI_035910).

Further reactions
* Maleic acid <=> Fumarate (R01087, EC 5.2.1.1). Catalysed by maleate isomerase: maiA (ROLI_016140).
* Succinate semialdehyde => Succinate. Succinate semialdehyde + NAD+ + H2O <=> Succinate + NADH + H+ (R00713, EC 1.2.1.16). Catalysed by succinate-semialdehyde dehydrogenase / glutarate-semialdehyde dehydrogenase: davD (ROLI_001680), gabD1 (ROLI_047430).
* Succinate semialdehyde => Succinate. Succinate semialdehyde + NADP+ + H2O <=> Succinate + NADPH + H+ (R00714, EC 1.2.1.16, 1.2.1.79). Catalysed by succinate-semialdehyde dehydrogenase / glutarate-semialdehyde dehydrogenase: davD, gabD1.
* Nicotinate D-ribonucleotide <=> Nicotinate. Nicotinate D-ribonucleotide + Diphosphate + ADP + Orthophosphate <=> Nicotinate + 5-Phospho-alpha-D-ribose 1-diphosphate + ATP + H2O + H+ (R01724, EC 6.3.4.21). Catalysed by nicotinate phosphoribosyltransferase: pncB (ROLI_038860).
* Nicotinate D-ribonucleotide => Nicotinate D-ribonucleoside. Nicotinate D-ribonucleotide + H2O <=> Nicotinate D-ribonucleoside + Orthophosphate (R03346, EC 3.1.3.5). Catalysed by 5'/3'-nucleotidase: surE (ROLI_012700); 5'-nucleotidase / UDP-sugar diphosphatase: yfkN_1 (ROLI_032380).
* Nicotinate D-ribonucleoside <=> Nicotinate. Nicotinate D-ribonucleoside + Orthophosphate <=> Nicotinate + alpha-D-Ribose 1-phosphate + H+ (R02295, EC 2.4.2.1). Catalysed by purine-nucleoside phosphorylase: deoD (ROLI_006670).
* Deamino-NAD+ => Nicotinate D-ribonucleotide. Deamino-NAD+ + H2O <=> AMP + Nicotinate D-ribonucleotide (R03004, EC 3.6.1.22, 3.6.1.9). Catalysed by NAD+ diphosphatase: nudC (ROLI_037200); nucleoside triphosphate diphosphatase: mazG (ROLI_019360).
* Nicotinamide => Nicotinate. Nicotinamide + H2O <=> Nicotinate + Ammonia (R01268, EC 3.5.1.19). Catalysed by nicotinamidase/pyrazinamidase: pncA (ROLI_038870).
* NAD+ => Nicotinamide D-ribonucleotide. NAD+ + H2O <=> AMP + Nicotinamide D-ribonucleotide (R00103, EC 3.6.1.22, 3.6.1.9). Catalysed by NAD+ diphosphatase: nudC; nucleoside triphosphate diphosphatase: mazG.
* Nicotinamide D-ribonucleotide <=> NAD+. ATP + Nicotinamide D-ribonucleotide <=> Diphosphate + NAD+ (R00137, EC 2.7.7.18). Catalysed by nicotinate-nucleotide adenylyltransferase: nadD.
* NAD+ => NADP+. ATP + NAD+ <=> ADP + NADP+ (R00104, EC 2.7.1.23). Catalysed by NAD+ kinase: nadK (ROLI_032660).
* NAD+ => Nicotinamide. NAD+ + Histone N6-acetyl-L-lysine + H2O <=> Nicotinamide + Histone-L-lysine + O-Acetyl-ADP-ribose + H+ (R10633, EC 2.3.1.286). Catalysed by NAD-dependent protein deacetylase/lipoamidase: cobB_2 (ROLI_030500).
* NAD+ => Nicotinamide. NAD+ + Protein N6-acetyl-L-lysine + H2O <=> Nicotinamide + Protein lysine + O-Acetyl-ADP-ribose + H+ (R10634, EC 2.3.1.286). Catalysed by NAD-dependent protein deacetylase/lipoamidase: cobB_2.
* NAD+ <=> NADP+. NADPH + NAD+ + H+ <=> NADP+ + NADH + H+ (R13176, EC 7.1.1.1). Catalysed by proton-translocating NAD(P)+ transhydrogenase subunit alpha: pntA (ROLI_011810); proton-translocating NAD(P)+ transhydrogenase subunit beta: pntB (ROLI_011820).
* Nicotinamide D-ribonucleotide => Nicotinate D-ribonucleotide. Nicotinamide D-ribonucleotide + H2O <=> Nicotinate D-ribonucleotide + Ammonia (R02322, EC 3.5.1.42). Catalysed by nicotinamide-nucleotide amidase: pncC (ROLI_021770).
* Nicotinamide D-ribonucleotide => Nicotinamide-beta-riboside. Nicotinamide D-ribonucleotide + H2O <=> Nicotinamide-beta-riboside + Orthophosphate (R02323, EC 3.1.3.5). Catalysed by 5'/3'-nucleotidase: surE; 5'-nucleotidase / UDP-sugar diphosphatase: yfkN_1.
* Nicotinamide-beta-riboside <=> Nicotinamide. Nicotinamide-beta-riboside + Orthophosphate <=> Nicotinamide + alpha-D-Ribose 1-phosphate (R02294, EC 2.4.2.1). Catalysed by purine-nucleoside phosphorylase: deoD.
